Organism: Brucella neotomae 5K33. Proteins placed by automatic annotation (unreviewed entries).

Sub-pathway: dimethylallyl diphosphate from (2E)-4-hydroxy-3-methylbutenyl diphosphate
Step 1 of 1: 4-hydroxy-3-methylbut-2-enyl diphosphate reductase (EC 1.17.7.4). Genes: ispH (BANG_00793, A0A7U8K8Z4)
  isopentenyl diphosphate + 2 oxidized [2Fe-2S]-[ferredoxin] + H2O = (2E)-4-hydroxy-3-methylbut-2-enyl diphosphate + 2 reduced [2Fe-2S]-[ferredoxin] + 2 H(+) [RHEA:24488]
  dimethylallyl diphosphate + 2 oxidized [2Fe-2S]-[ferredoxin] + H2O = (2E)-4-hydroxy-3-methylbut-2-enyl diphosphate + 2 reduced [2Fe-2S]-[ferredoxin] + 2 H(+) [RHEA:24825]

Pathway: dimethylallyl diphosphate biosynthesis (isoprenoid biosynthesis) in Brucella neotomae 5K33.
